Organism: [Brevibacterium] flavum. Proteins placed by automatic annotation (unreviewed entries).

Sub-pathway: L-seryl-tRNA(Sec) from L-serine and tRNA(Sec)
Step 1 of 1: serine--tRNA ligase (EC 6.1.1.11). Genes: serS (YH66_14495, A0A0F6SS37)
  tRNA(Ser) + L-serine + ATP = L-seryl-tRNA(Ser) + AMP + diphosphate + H(+) [RHEA:12292]
  tRNA(Sec) + L-serine + ATP = L-seryl-tRNA(Sec) + AMP + diphosphate + H(+) [RHEA:42580]

Pathway: selenocysteinyl-tRNA(Sec) biosynthesis (aminoacyl-trna biosynthesis) in [Brevibacterium] flavum.
